Lipoprotein biosynthesis (signal peptide cleavage) in Cohaesibacter gelatinilyticus

Class: Protein modification. Proteins placed by automatic annotation (unreviewed entries).

Other members. Genes: lspA (SAMN06265368_0254, A0A285N9K9)
